Organism: Panicum hallii var. hallii. Proteins placed by automatic annotation (unreviewed entries).

Sub-pathway: L-serine from 3-phospho-D-glycerate
Step 1 of 3: phosphoglycerate dehydrogenase (EC 1.1.1.95). Genes: GQ55_7G310100 (A0A2T7D0X7), GQ55_6G210900 (A0A2T7D829), GQ55_4G062500 (A0A2T7DVU3)
  (2R)-3-phosphoglycerate + NAD(+) = 3-phosphooxypyruvate + NADH + H(+) [RHEA:12641]
Step 2 of 3: phosphoserine transaminase (EC 2.6.1.52). Genes: GQ55_9G608300 (A0A2T7CHN5)
  O-phospho-L-serine + 2-oxoglutarate = 3-phosphooxypyruvate + L-glutamate [RHEA:14329]
  4-(phosphooxy)-L-threonine + 2-oxoglutarate = (R)-3-hydroxy-2-oxo-4-phosphooxybutanoate + L-glutamate [RHEA:16573]

Not placed at a step:
Other members. Genes: GQ55_8G235600 (A0A2T7CQH5), GQ55_3G036700 (A0A2T7E5D6)

Pathway: L-serine biosynthesis (amino-acid biosynthesis) in Panicum hallii var. hallii.
